ABI3: predicted functional interactions
Reactome functional interaction network. Organism: Homo sapiens.

- ABI3 has a predicted functional interaction (classifier score) with ACTN3 (0.91), BTK (0.88), WAS (0.90).